Organism: Stenomitos frigidus ULC18. Proteins placed by automatic annotation (unreviewed entries).

Sub-pathway: 7,8-diaminononanoate from 8-amino-7-oxononanoate (SAM route)
Step 1 of 1: adenosylmethionine--8-amino-7-oxononanoate transaminase (EC 2.6.1.62). Genes: bioA (C7B82_08155, A0A2T1EDD6)
  (8S)-8-amino-7-oxononanoate + S-adenosyl-L-methionine = S-adenosyl-4-methylsulfanyl-2-oxobutanoate + (7R,8S)-7,8-diammoniononanoate [RHEA:16861]

Sub-pathway: biotin from 7,8-diaminononanoate
Step 1 of 2: dethiobiotin synthase (EC 6.3.3.3). Genes: bioD (C7B82_09740, A0A2T1EBF7)
  (7R,8S)-7,8-diammoniononanoate + CO2 + ATP = (4R,5S)-dethiobiotin + ADP + phosphate + 3 H(+) [RHEA:15805]
  (7R,8S)-8-amino-7-(carboxyamino)nonanoate + ATP = (4R,5S)-dethiobiotin + ADP + phosphate + H(+) [RHEA:63684]
Step 2 of 2: biotin synthase (EC 2.8.1.6). Genes: bioB (C7B82_30570, A0A2T1DT82)
  (4R,5S)-dethiobiotin + (sulfur carrier)-SH + 2 reduced [2Fe-2S]-[ferredoxin] + 2 S-adenosyl-L-methionine = (sulfur carrier)-H + biotin + 2 5'-deoxyadenosine + 2 L-methionine + 2 oxidized [2Fe-2S]-[ferredoxin] [RHEA:22060]

Not placed at a step:
Member: 8-amino-7-oxononanoate synthase (EC 2.3.1.47). Genes: bioF (C7B82_08445, A0A2T1ED85)
  6-carboxyhexanoyl-[ACP] + L-alanine + H(+) = (8S)-8-amino-7-oxononanoate + holo-[ACP] + CO2 [RHEA:42288]

Pathway: biotin biosynthesis (cofactor biosynthesis) in Stenomitos frigidus ULC18.
